Alanine, aspartate and glutamate metabolism - Felis catus (domestic cat)
KEGG pathway fca00250
Organism: Felis catus (domestic cat) (Eukaryotes > Animals > Mammals > Carnivora)
Derived from the reference map by orthology, which does not show that the pathway is active here.
Class: Metabolism > Amino acid metabolism

## GABA (gamma-Aminobutyrate) shunt (module M00027, complete in this genome)
Step 1: L-Glutamate => 4-Aminobutanoate. L-Glutamate <=> 4-Aminobutanoate + CO2 (R00261, EC 4.1.1.15). Catalysed by glutamate decarboxylase: GAD1 (493699), GAD2 (101082244), 101089901.
Step 2: 4-Aminobutanoate <=> Succinate semialdehyde. 4-Aminobutanoate + 2-Oxoglutarate <=> Succinate semialdehyde + L-Glutamate (R01648, EC 2.6.1.19). Catalysed by 4-aminobutyrate aminotransferase / (S)-3-amino-2-methylpropionate transaminase: ABAT (101089064).
Step 3: Succinate semialdehyde => Succinate. Succinate semialdehyde + NAD+ + H2O <=> Succinate + NADH + H+ (R00713, EC 1.2.1.24). Catalysed by succinate-semialdehyde dehydrogenase: ALDH5A1 (101088238).

## Further reactions
- L-Glutamate <=> Ammonia + 2-Oxoglutarate. L-Glutamate + NAD+ + H2O <=> 2-Oxoglutarate + Ammonia + NADH + H+ (R00243, EC 1.4.1.3). Catalysed by glutamate dehydrogenase (NAD(P)+): GLUD1 (101090049).
- L-Glutamate <=> Ammonia + 2-Oxoglutarate. L-Glutamate + NADP+ + H2O <=> 2-Oxoglutarate + Ammonia + NADPH + H+ (R00248, EC 1.4.1.3). Catalysed by glutamate dehydrogenase (NAD(P)+): GLUD1.
- L-Glutamate => L-Glutamine. ATP + L-Glutamate + Ammonia <=> ADP + Orthophosphate + L-Glutamine (R00253, EC 6.3.1.2). Catalysed by glutamine synthetase: GLUL (101093325).
- L-Glutamine => Ammonia + L-Glutamate. L-Glutamine + H2O <=> L-Glutamate + Ammonia (R00256, EC 3.5.1.2, 6.3.5.5). Catalysed by glutaminase: GLS2 (101100228), GLS (101080395); carbamoyl-phosphate synthase / aspartate carbamoyltransferase / dihydroorotase: CAD (101091102).
- Ammonia => Carbamoyl phosphate. 2 ATP + Ammonia + CO2 + H2O <=> 2 ADP + Orthophosphate + Carbamoyl phosphate (R00149, EC 6.3.4.16). Catalysed by carbamoyl-phosphate synthase (ammonia): CPS1 (101099824).
- L-Glutamine => Carbamoyl phosphate. 2 ATP + L-Glutamine + HCO3- + H2O <=> 2 ADP + Orthophosphate + L-Glutamate + Carbamoyl phosphate (R00575, EC 6.3.5.5). Catalysed by carbamoyl-phosphate synthase / aspartate carbamoyltransferase / dihydroorotase: CAD.
- 2-Oxoglutaramate => 2-Oxoglutarate. 2-Oxoglutaramate + H2O <=> 2-Oxoglutarate + Ammonia (R00269, EC 3.5.1.3). Catalysed by omega-amidase: NIT2 (101093040).
- L-Glutamine => D-Glucosamine 6-phosphate. L-Glutamine + D-Fructose 6-phosphate <=> L-Glutamate + D-Glucosamine 6-phosphate (R00768, EC 2.6.1.16). Catalysed by glutamine---fructose-6-phosphate transaminase (isomerizing): GFPT2 (101084509), GFPT1 (101093346).
- L-Glutamine => 5-Phosphoribosylamine. 5-Phosphoribosylamine + Diphosphate + L-Glutamate <=> L-Glutamine + 5-Phospho-alpha-D-ribose 1-diphosphate + H2O (R01072, EC 2.4.2.14). Catalysed by amidophosphoribosyltransferase: PPAT (101084957).
- (S)-1-Pyrroline-5-carboxylate <=> L-Glutamate. (S)-1-Pyrroline-5-carboxylate + NAD+ + 2 H2O <=> L-Glutamate + NADH + H+ (R00707, EC 1.2.1.88). Catalysed by 1-pyrroline-5-carboxylate dehydrogenase: ALDH4A1 (101089025).
- (S)-1-Pyrroline-5-carboxylate <=> L-Glutamate. (S)-1-Pyrroline-5-carboxylate + NADP+ + 2 H2O <=> L-Glutamate + NADPH + H+ (R00708, EC 1.2.1.88). Catalysed by 1-pyrroline-5-carboxylate dehydrogenase: ALDH4A1.
- Citrate => beta-Citryl-L-glutamate. ATP + Citrate + L-Glutamate <=> ADP + Orthophosphate + beta-Citryl-L-glutamate (R10677, EC 6.3.1.17). Catalysed by beta-citrylglutamate/N-acetylaspartylglutamate synthase: RIMKLB (101097740).
- L-Alanine <=> Pyruvate. L-Alanine + 2-Oxoglutarate <=> Pyruvate + L-Glutamate (R00258, EC 2.6.1.2). Catalysed by alanine transaminase: GPT2 (101088131), GPT (101097207).
- L-Alanine => Pyruvate. L-Alanine + Glyoxylate <=> Pyruvate + Glycine (R00369, EC 2.6.1.44). Catalysed by alanine-glyoxylate transaminase / (R)-3-amino-2-methylpropionate-pyruvate transaminase: AGXT2 (101097947); alanine-glyoxylate transaminase / serine-glyoxylate transaminase / serine-pyruvate transaminase: AGXT (727692).
- 2-Oxosuccinamate => Oxaloacetate. 2-Oxosuccinamate + H2O <=> Oxaloacetate + Ammonia (R00348, EC 3.5.1.3). Catalysed by omega-amidase: NIT2.
- L-Aspartate <=> Oxaloacetate. L-Aspartate + 2-Oxoglutarate <=> Oxaloacetate + L-Glutamate (R00355, EC 2.6.1.1). Catalysed by aspartate aminotransferase, cytoplasmic: GOT1 (101085155), GOT1L1 (101099457); aspartate aminotransferase, mitochondrial: GOT2 (101090160).
- L-Aspartate => Oxaloacetate. L-Aspartate + H2O + Oxygen <=> Oxaloacetate + Ammonia + Hydrogen peroxide (R00357, EC 1.4.3.2). Catalysed by L-amino-acid oxidase: IL4I1 (101100683), 111561629.
- D-Aspartate => Oxaloacetate. D-Aspartate + H2O + Oxygen <=> Oxaloacetate + Ammonia + Hydrogen peroxide (R00359, EC 1.4.3.1). Catalysed by D-aspartate oxidase: DDO (101081048).
- L-Asparagine => L-Aspartate. L-Asparagine + H2O <=> L-Aspartate + Ammonia (R00485, EC 3.5.1.1). Catalysed by L-asparaginase / beta-aspartyl-peptidase: ASRGL1 (101087268).
- L-Aspartate => N-Acetyl-L-aspartate. Acetyl-CoA + L-Aspartate <=> CoA + N-Acetyl-L-aspartate (R00487, EC 2.3.1.17). Catalysed by aspartate N-acetyltransferase: ASPNAT (101083676).
- N-Acetyl-L-aspartate => L-Aspartate. N-Acetyl-L-aspartate + H2O <=> Acetate + L-Aspartate (R00488, EC 3.5.1.15). Catalysed by aspartoacylase: ASPA (101094220).
- L-Aspartate <=> L-Asparagine. ATP + L-Aspartate + L-Glutamine + H2O <=> AMP + Diphosphate + L-Asparagine + L-Glutamate (R00578, EC 6.3.5.4). Catalysed by asparagine synthase (glutamine-hydrolysing): ASNS (101096050).
- L-Aspartate => N6-(1,2-Dicarboxyethyl)-AMP. GTP + IMP + L-Aspartate <=> GDP + Orthophosphate + N6-(1,2-Dicarboxyethyl)-AMP (R01135, EC 6.3.4.4). Catalysed by adenylosuccinate synthase: ADSS1 (101087673), ADSS2 (101092076).
- N6-(1,2-Dicarboxyethyl)-AMP => Fumarate. N6-(1,2-Dicarboxyethyl)-AMP <=> Fumarate + AMP (R01083, EC 4.3.2.2). Catalysed by adenylosuccinate lyase: ADSL (101085644).
- L-Aspartate => N-Carbamoyl-L-aspartate. Carbamoyl phosphate + L-Aspartate <=> Orthophosphate + N-Carbamoyl-L-aspartate (R01397, EC 2.1.3.2). Catalysed by carbamoyl-phosphate synthase / aspartate carbamoyltransferase / dihydroorotase: CAD.
- L-Aspartate => N-(L-Arginino)succinate. ATP + L-Citrulline + L-Aspartate <=> AMP + Diphosphate + N-(L-Arginino)succinate (R01954, EC 6.3.4.5). Catalysed by argininosuccinate synthase: ASS1 (101097525).
- N-(L-Arginino)succinate => Fumarate. N-(L-Arginino)succinate <=> Fumarate + L-Arginine (R01086, EC 4.3.2.1). Catalysed by argininosuccinate lyase: ASL (101101529).
- N-Acetyl-L-aspartate => N-Acetylaspartylglutamate. ATP + N-Acetyl-L-aspartate + L-Glutamate <=> ADP + Orthophosphate + N-Acetylaspartylglutamate (R10678, EC 6.3.2.41, 6.3.2.42). Catalysed by beta-citrylglutamate/N-acetylaspartylglutamate synthase: RIMKLB; N-acetylaspartylglutamate/N-acetylaspartylglutamylglutamate synthase: RIMKLA (101099388).
- N-Acetylaspartylglutamate => N-Acetyl-L-aspartate. N-Acetylaspartylglutamate + H2O <=> N-Acetyl-L-aspartate + L-Glutamate (R10687, EC 3.4.17.21). Catalysed by glutamate carboxypeptidase II (folate hydrolase 1): FOLH1B (101089641).
- N-Acetylaspartylglutamate => N-Acetylaspartylglutamylglutamate. ATP + N-Acetylaspartylglutamate + L-Glutamate <=> ADP + Orthophosphate + N-Acetylaspartylglutamylglutamate (R10693, EC 6.3.2.42). Catalysed by N-acetylaspartylglutamate/N-acetylaspartylglutamylglutamate synthase: RIMKLA.
- N-Acetylaspartylglutamylglutamate => N-Acetylaspartylglutamate. N-Acetylaspartylglutamylglutamate + H2O <=> N-Acetylaspartylglutamate + L-Glutamate (R10688, EC 3.4.17.21). Catalysed by glutamate carboxypeptidase II (folate hydrolase 1): FOLH1B.

## Compounds on the reference map, across all species
Ammonia; Pyruvate; L-Glutamate; 2-Oxoglutarate; Oxaloacetate; L-Alanine; Succinate; L-Aspartate; L-Glutamine; Fumarate; L-Asparagine; Citrate; Carbamoyl phosphate; Succinate semialdehyde; 4-Aminobutanoate; D-Glucosamine 6-phosphate; D-Aspartate; N-Carbamoyl-L-aspartate; 2-Oxoglutaramate; N-Acetyl-L-aspartate; 2-Oxosuccinamate; 5-Phosphoribosylamine; N-(L-Arginino)succinate; N6-(1,2-Dicarboxyethyl)-AMP; (S)-1-Pyrroline-5-carboxylate; N-Acetylaspartylglutamate; beta-Citryl-L-glutamate; N-Acetylaspartylglutamylglutamate

## Modules complete in this genome
- GABA (gamma-Aminobutyrate) shunt (M00027)

## Related pathways
- Glycolysis / Gluconeogenesis; Citrate cycle (TCA cycle); Arginine biosynthesis; Purine metabolism; Pyrimidine metabolism; Glycine, serine and threonine metabolism; Arginine and proline metabolism; Histidine metabolism; beta-Alanine metabolism; D-Amino acid metabolism; Glutathione metabolism; Amino sugar and nucleotide sugar metabolism; Pyruvate metabolism; Glyoxylate and dicarboxylate metabolism; Butanoate metabolism; Nicotinate and nicotinamide metabolism; Pantothenate and CoA biosynthesis; Porphyrin metabolism; Nitrogen metabolism

## References
- Nishizuka Y et al. [Cellular Functions and Metabolic Maps] (In Japanese) Tokyo Kagaku Dojin (1997)
- Wu G. Intestinal mucosal amino acid catabolism. J Nutr 128:1249-52 (1998) PMID:9687539
